Organism: Homo sapiens
Evidence: text mining, prediction, high-throughput screens or automatic expansion of pathway diagrams; not curated as such by hand

Text-mined or predicted regulation:
1. Transcription factors without a cited paper, each regulates transcription of [this gene product]: CEBPA, CTCF, E2F1, FOXA1 [PAZAR, DoRothEA confidence D]; FOS [ENCODE-proximal]; IRF3 [ReMap, DoRothEA confidence D]

Target: IMMP1L
Identifier: Q96LU5
Protein name: Mitochondrial inner membrane protease subunit 1